# Protein modification > tyrosine sulfation > tyrosyl protein sulfotransferase

Organism: Solanum lycopersicum
Source: MapMan bin assignment (MapMan store resource 539)

Genes assigned to this bin (1):
- LOC101261094 (protein-tyrosine sulfotransferase)

Identifier: 18.6.1
Parent bin: Protein modification > tyrosine sulfation
